Gut microbiome atlas model msp_0887: Pantothenate and CoA biosynthesis
Organism: unclassified Lachnospiraceae (metagenomic species pangenome msp_0887)
10 reactions.
The model file names no subsystems; reactions are grouped by the subsystem or pathway that their identifiers have in BiGG, VMH, KEGG or MetaCyc, so a group may be only a fragment of its pathway.

1. 2,3-Dihydroxy-3-methylbutanoate hydro-lyase, EC 4.2.1.9
   2,3-Dihydroxy-isovalerate → H2O + 3-Methyl-2-oxobutanoate  (cytosol)

2. 5,10-Methylenetetrahydrofolate:3-methyl-2-oxobutanoate, EC 2.1.2.11
   H2O + 3-Methyl-2-oxobutanoate + 5-10-Methylenetetrahydrofolate ⇌ Tetrahydrofolate + 2-Dehydropantoate  (cytosol)

3. (R)-Pantoate:NADP+ 2-oxidoreductase, EC 1.1.1.169
   NADPH + H+ + 2-Dehydropantoate → NADP + Pantoate  (cytosol)

4. ATP:pantothenate 4'-phosphotransferase, EC 2.7.1.33, 2.7.1.34
   ATP + Pantetheine → ADP + Phosphopantetheine  (cytosol)

5. ATP:pantetheine-4'-phosphate adenylyltransferase, EC 2.7.7.3
   ATP + Phosphopantetheine ⇌ PPi + Dephospho-CoA  (cytosol)

6. ATP:dephospho-CoA 3'-phosphotransferase, EC 2.7.1.24
   ATP + Dephospho-CoA → ADP + CoA  (cytosol)

7. ATP:pantothenate 4'-phosphotransferase, EC 2.7.1.33
   ATP + N-Pantothenoylcysteine ⇌ ADP + (R)-4'-Phosphopantothenoyl-L-cysteine  (cytosol)

8. N-[(R)-4'-Phosphopantothenoyl]-L-cysteine carboxy-lyase, EC 4.1.1.36
   H+ + (R)-4'-Phosphopantothenoyl-L-cysteine → CO2 + Phosphopantetheine  (cytosol)

9. ATP:pantothenate 4'-phosphotransferase, EC 2.7.1.33
   ATP + PAN → ADP + 4-phosphopantothenate  (cytosol)

10. phosphopantothenate-cysteine ligase, EC 6.3.2.5
   CTP + L-Cysteine + 4-phosphopantothenate → PPi + CMP + (R)-4'-Phosphopantothenoyl-L-cysteine  (cytosol)